Chloroalkane and chloroalkene degradation in Avrilella dinanensis
Subsystem of 2008672.3 (emmamglass/ProbioticsAndWomensHealth), a genome-scale metabolic model of Avrilella dinanensis. It holds 7 reactions and 8 genes.
The model file names no subsystems; reactions are grouped by the subsystem or pathway that their identifiers have in BiGG, VMH, KEGG or MetaCyc, so a group may be only a fragment of its pathway.
The model names genes by KEGG entries, such as mja:MJ_0879. These are probably homologs, not this organism's own genes.

- Ethyne + H2O + ATP + H+ + Reducedferredoxin ⇌ Ethylene + ADP + Phosphate + Oxidizedferredoxin in the cytosol. Reduced Ferredoxin:Acetylene Oxidoreductase (Atp-Hydrolysing) (EC 1.18.6.1), encoded by mja:MJ_0879 or mvn:Mevan_1152.
- 2-Chloroethanal + H2O + NAD ⇌ Chloroacetic acid + NADH + 2 H+ in the cytosol. Chloroacetaldehyde:NAD+ oxidoreductase (EC 1.2.1.-, 1.2.1.3), encoded by sld:T261_0279 or falb:HYN59_04140.
- cis-1,3-Dichloropropene + H2O ⇌ H+ + Cl- + cis-3-Chloro-2-propene-1-ol in the cytosol. cis-1,3-Dichloropropene chlorohydrolase (EC 3.8.1.5), encoded by dia:Dtpsy_1592 or hmi:soil367_05850.
- Dutch liquid + H2O ⇌ 2-Chloroethanol + H+ + Cl- in the cytosol. 1,2-Dichloroethane halidohydrolase (EC 3.8.1.5), encoded by dia:Dtpsy_1592 or hmi:soil367_05850.
- trans-1,3-Dichloropropene + H2O ⇌ trans-3-Chloro-2-propene-1-ol + H+ + Cl- in the cytosol. trans-1,3-Dichloropropene chlorohydrolase (EC 3.8.1.5), encoded by dia:Dtpsy_1592 or hmi:soil367_05850.
- cis-3-Chloro-2-propene-1-ol + NAD ⇌ NADH + H+ + cis-3-Chloroallyl aldehyde in the cytosol. cis-3-Chloro-2-propene-1-ol:NAD+ oxidoreductase (EC 1.1.1.1), encoded by bmyo:BG05_2495 or btw:BF38_4662.
- cis-3-Chloroallyl aldehyde + H2O → cis-3-Chloroacrylic acid + 3 H+ in the cytosol. rxn06890 (EC 1.2.1.3), encoded by sld:T261_0279 or falb:HYN59_04140.